# Protein homeostasis > proteolysis > metallopeptidase activities > carboxypeptidase activities > M14-class carboxypeptidase

Organism: Malus domestica
Source: MapMan bin assignment (PLAZA 5.0)

Genes assigned to this bin (4):
MD00G1076900, MD08G1002400, MD12G1003300, MD15G1002000

Identifier: 19.4.5.7.1
Parent bin: Protein homeostasis > proteolysis > metallopeptidase activities > carboxypeptidase activities
